One subsystem of AGORA2 Roseburia inulinivorans ERR1022293, a genome-scale metabolic model of Roseburia inulinivorans ERR1022293, version 2.01: 24 reactions and 14 genes.

1. (R)-2,3-Dihydroxy-3-methylpentanoate:NADP+ oxidoreductase, EC 1.1.1.86
   (R)-2,3-Dihydroxy-3-methylpentanoate + NADP+ ⇌ (R)-3-Hydroxy-3-methyl-2-oxopentanoate + H+ + NADPH  (cytosol)
   Genes: ERR1022293.contigs.RAST.CDS.3230

2. (S)-2-Aceto-2-hydroxybutanoate isomerase, EC 1.1.1.86, 5.4.99.3
   (S)-2-Aceto-2-hydroxybutanoate ⇌ (R)-3-Hydroxy-3-methyl-2-oxopentanoate  (cytosol)
   Genes: ERR1022293.contigs.RAST.CDS.3230

3. acyl-CoA dehydrogenase (Isobutiryl-CoA), EC 1.3.8.1
   2 isobutyryl-CoA(4-) + O2 → 2 2-Methylprop-2-enoyl-CoA + 2 H2O  (cytosol)
   Genes: ERR1022293.contigs.RAST.CDS.1590

4. dihydroxy-acid dehydratase (2,3-dihydroxy-3-methylbutanoate), EC 4.2.1.9
   (R)-2,3-Dihydroxy-3-methylbutanoate → 3-methyl-2-oxobutanoate + H2O  (cytosol)
   Genes: ERR1022293.contigs.RAST.CDS.3133

5. 3-methyl-2-oxobutanoate synthase, EC 2.3.3.13, 4.1.3.12
   3-Carboxy-3-hydroxy-4-methylpentanoate + CoA + H+ ⇌ 3-methyl-2-oxobutanoate + Acetyl-CoA + H2O  (cytosol)
   Genes: ERR1022293.contigs.RAST.CDS.3348

6. Valine Transaminase, EC 2.6.1.42, 2.6.1.6
   2-Oxoglutarate + L-valine ⇌ 3-methyl-2-oxobutanoate + L-glutamate  (cytosol)
   Genes: ERR1022293.contigs.RAST.CDS.3012

7. Isoleucine Transaminase, EC 2.6.1.42
   2-Oxoglutarate + L-isoleucine ⇌ 3-methyl-2-oxopentanoate + L-glutamate  (cytosol)
   Genes: ERR1022293.contigs.RAST.CDS.3012

8. 2-oxoisovalerate dehydrogenase (acylating; 3-methyl-2-oxopentanoate), EC 1.2.1.25
   3-methyl-2-oxopentanoate + CoA + NAD+ → 2-methylbutanoyl-CoA(4-) + CO2 + NADH  (cytosol)

9. (S)-2-methylbutanoyl-CoA:oxygen 2,3-oxidoreductase, EC 1.3.8.1
   2 2-methylbutanoyl-CoA(4-) + O2 → 2 2-methylcrotonoyl-CoA(4-) + 2 H2O  (cytosol)
   Genes: ERR1022293.contigs.RAST.CDS.1590

10. Leucine Transaminase, EC 2.6.1.42, 2.6.1.6, 2.6.1.67
   2-Oxoglutarate + L-leucine ⇌ 4-methyl-2-oxopentanoate + L-glutamate  (cytosol)
   Genes: ERR1022293.contigs.RAST.CDS.3012

11. 2-oxoisovalerate dehydrogenase (acylating; 4-methyl-2-oxopentaoate), EC 1.2.1.25
   4-methyl-2-oxopentanoate + CoA + NAD+ ⇌ CO2 + Isovaleryl-CoA + NADH  (cytosol)

12. Dihydroxy-acid dehydratase (2,3-dihydroxy-3-methylpentanoate), EC 4.2.1.9
   (R)-2,3-Dihydroxy-3-methylpentanoate → 3-methyl-2-oxopentanoate + H2O  (cytosol)
   Genes: ERR1022293.contigs.RAST.CDS.3133

13. 3 hydroxyisobutyrate dehydrogenase, EC 1.1.1.31
   3-hydroxy-2-methylpropanoate + NAD+ → 2-methyl-3-oxopropanoate + H+ + NADH  (cytosol)
   Genes: ERR1022293.contigs.RAST.CDS.1589

14. 3-isopropylmalate dehydrogenase (EC 1.1.1.85)
   3-Carboxy-2-hydroxy-4-methylpentanoate + NAD+ ⇌ 3-Carboxy-4-methyl-2-oxopentanoate + H+ + NADH  (cytosol)
   Genes: ERR1022293.contigs.RAST.CDS.3132

15. 3-isopropylmalate dehydratase, EC 4.2.1.33
   3-Carboxy-2-hydroxy-4-methylpentanoate ⇌ 2-Isopropylmaleate + H2O  (cytosol)
   Genes: ERR1022293.contigs.RAST.CDS.2258 or ERR1022293.contigs.RAST.CDS.2259 or (ERR1022293.contigs.RAST.CDS.2259 and ERR1022293.contigs.RAST.CDS.2258)

16. 2-isopropylmalate hydratase, EC 4.2.1.33
   2-Isopropylmaleate + H2O ⇌ 3-Carboxy-3-hydroxy-4-methylpentanoate  (cytosol)
   Genes: ERR1022293.contigs.RAST.CDS.2258 or ERR1022293.contigs.RAST.CDS.2259 or (ERR1022293.contigs.RAST.CDS.2259 and ERR1022293.contigs.RAST.CDS.2258)

17. ketol-acid reductoisomerase (2,3-dihydroxy-3-methylbutanoate), EC 1.1.1.86
   (R)-2,3-Dihydroxy-3-methylbutanoate + NADP+ ⇌ (S)-2-Acetolactate + H+ + NADPH  (cytosol)
   Genes: ERR1022293.contigs.RAST.CDS.3230

18. 2-Acetolactate pyruvate-lyase (carboxylating), EC 2.2.1.6
   (S)-2-Acetolactate + Thiamine diphosphate ⇌ Hydroxy ethyl Thiamin diphosphate + Pyruvate  (cytosol)
   Genes: (ERR1022293.contigs.RAST.CDS.3134 or ERR1022293.contigs.RAST.CDS.550) and (ERR1022293.contigs.RAST.CDS.3229 or ERR1022293.contigs.RAST.CDS.551)

19. (S)-2-Aceto-2-hydroxybutanoate pyruvate-lyase (carboxylating), EC 2.2.1.6
   2-Oxobutanoate + Hydroxy ethyl Thiamin diphosphate ⇌ (S)-2-Aceto-2-hydroxybutanoate + Thiamine diphosphate  (cytosol)
   Genes: (ERR1022293.contigs.RAST.CDS.3229 or ERR1022293.contigs.RAST.CDS.551) and (ERR1022293.contigs.RAST.CDS.3134 or ERR1022293.contigs.RAST.CDS.550)

20. pyruvatethiamin diphosphate acetaldehydetransferase, EC 2.2.1.6
   H+ + Pyruvate + Thiamine diphosphate → CO2 + Hydroxy ethyl Thiamin diphosphate  (cytosol)
   Genes: (ERR1022293.contigs.RAST.CDS.3134 or ERR1022293.contigs.RAST.CDS.550) and (ERR1022293.contigs.RAST.CDS.3229 or ERR1022293.contigs.RAST.CDS.551)

21. (S)-2-Acetolactate isomerase, EC 5.4.99.3, 1.1.1.86
   (S)-2-Acetolactate ⇌ 2-Oxo-3-hydroxyisovalerate  (cytosol)
   Genes: ERR1022293.contigs.RAST.CDS.3230

22. ketol-acid reductoisomerase (2,3-dihydroxy-3-methylbutanoate), EC 1.1.1.86
   (R)-2,3-Dihydroxy-3-methylbutanoate + NADP+ ⇌ 2-Oxo-3-hydroxyisovalerate + H+ + NADPH  (cytosol)
   Genes: ERR1022293.contigs.RAST.CDS.3230

23. 2-Methylacetyl-CoA thiolase, EC 2.3.1.16
   2-methylacetoacetyl-CoA(4-) + CoA → Acetyl-CoA + Propanoyl-CoA  (cytosol)
   Genes: ERR1022293.contigs.RAST.CDS.1588

24. methylmalonate-semialdehyde dehydrogenase (propanol), EC 1.2.1.27
   CoA + NAD+ + Propanal → H+ + NADH + Propanoyl-CoA  (cytosol)

Subsystem: Valine, leucine, and isoleucine metabolism